Molybdopterin biosynthesis in Shewanella algae

Class: Cofactor biosynthesis. Proteins placed by automatic annotation (unreviewed entries).

Member: molybdopterin synthase (EC 2.8.1.12). Genes: moaE (NCTC10738_01484, A0A2T3H2U0)
  2 [molybdopterin-synthase sulfur-carrier protein]-C-terminal-Gly-aminoethanethioate + cyclic pyranopterin phosphate + H2O = molybdopterin + 2 [molybdopterin-synthase sulfur-carrier protein]-C-terminal Gly-Gly + 2 H(+) [RHEA:26333]
Member: molybdopterin adenylyltransferase (EC 2.7.7.75). Genes: mog (NCTC10738_01571, A0A379ZFV7)
  molybdopterin + ATP + H(+) = adenylyl-molybdopterin + diphosphate [RHEA:31331]
Member: molybdopterin molybdotransferase (EC 2.10.1.1). Genes: moeA_1 (NCTC10738_01461, A0A379ZCI2), moeA_2 (NCTC10738_01596, A0A379ZGG4)
  adenylyl-molybdopterin + molybdate = Mo-molybdopterin + AMP + H(+) [RHEA:35047]
Member: GTP 3',8-cyclase (EC 4.1.99.22). Genes: moaA (NCTC10738_01597, A0A379ZGE5)
  GTP + AH2 + S-adenosyl-L-methionine = (8S)-3',8-cyclo-7,8-dihydroguanosine 5'-triphosphate + 5'-deoxyadenosine + L-methionine + A + H(+) [RHEA:49576]
Member: cyclic pyranopterin monophosphate synthase (EC 4.6.1.17). Genes: moaC (NCTC10738_01486, A0A1S2TVG6)
  (8S)-3',8-cyclo-7,8-dihydroguanosine 5'-triphosphate = cyclic pyranopterin phosphate + diphosphate [RHEA:49580]
Other members. Genes: moaD (NCTC10738_01485, A0A379ZEB0)
